DIBOA-glucoside biosynthesis

Organism: Oropetium thomaeum
Source: OthomaeumCyc enzyme list, placed on PMN pathways by enzyme name (computationally predicted pathway/genome database)

Identifier: PWY-6949
Synonyms: DIBOA biosynthesis; DIBOA-Glc biosynthesis
Pathway class: Phytoalexin Biosynthesis
Linked pathways: DIMBOA-glucoside biosynthesis
Expected taxonomic range: Magnoliopsida
Expected taxonomic range: Magnoliopsida
References: PMID 11556781, 10385992, 12620350, 9235894, 18192444, 19577780, 10804466, 12239364

Summary (from the reference record of this pathway):
General Background Benzoxazinoids were identified in the early 1960s as secondary metabolites of the grasses (including the major agricultural crops maize (Zea mays), wheat (Triticum aestivum), and rye (Secale cereale)) that function as natural pesticides and exhibit allelopathic properties [PMID 10804466]. Benzoxazinoids are synthesized in two subfamilies of the Poaceae and sporadically in single species of the dicots [PMID 19577780]. They play an important role in defense against pests such as insects, pathogenic fungi and bacteria. The most common benzoxazinoids are DIBOA and DIMBOA. Since the aglycone benzoxazinoids are autotoxic, they are stored in glucosylated forms that have reduced chemical reactivity [PMID 10804466]. The glucosides are stored in the vacuoles [PMID 12239364]. This allows the plants to store the toxic compounds in anticipation of pathogen attacks, prompting the suggestion to name these compounds "phytoanticipins". About This Pathway The synthesis of benzoxazinoids starts with the cleavage of indole-3-glycerol phosphate (an intermediate in tryptophan biosynthesis) to form indole. Indole is a volatile compound and can be used, in conjunction with several terpenoids, to form cocktails of volatile products that are used in parasitic defense [PMID 11556781]. However, indole can be directed to the pathway described here, where is it converted into benzoxazinoids by a series of cytochrome P450-dependent monooxygenases. In successive reactions catalyzed by Bx2, Bx3, Bx4 and Bx5 four oxygen atoms are introduced into the indole moiety, producing DIBOA, whichis glucosylated by the enzymes Bx8 and Bx9, forming DIBOA-β-D-glucoside. DIBOA is the main benzoxazinoid in barley. Some plants, like maize, continue by modifying DIBOA-β-D-glucoside into DIMBOA-β-D-glucoside. This is described in pathway DIMBOA-glucoside biosynthesis.

Reaction steps:
1. (1S,2R)-1-C-(indol-3-yl)glycerol 3-phosphate => indole + D-glyceraldehyde 3-phosphate (EC 4.1.2.8; RXN0-2381)
   enzyme: indoleglycerol phosphate aldolase, encoded by Oropetium_20150105_07867, Oropetium_20150105_07868, Oropetium_20150105_15842, Oropetium_20150105_23023, Oropetium_20150105_23319
2. indole + dioxygen + a reduced [NADPH-hemoprotein reductase] => indolin-2-one + an oxidized [NADPH-hemoprotein reductase] + H2O (EC 1.14.14.153; RXN-6681)
   no enzyme is linked to this step in the database
3. indolin-2-one + dioxygen + a reduced [NADPH-hemoprotein reductase] => 3-hydroxyindolin-2-one + an oxidized [NADPH-hemoprotein reductase] + H2O (EC 1.14.14.157; RXN-6682)
   enzyme: indolin-2-one monooxygenase, encoded by Oropetium_20150105_12017
4. 3-hydroxyindolin-2-one + dioxygen + a reduced [NADPH-hemoprotein reductase] => HBOA + an oxidized [NADPH-hemoprotein reductase] + H2O (EC 1.14.14.109; RXN-6683)
   no enzyme is linked to this step in the database
5. HBOA + dioxygen + a reduced [NADPH-hemoprotein reductase] => DIBOA + an oxidized [NADPH-hemoprotein reductase] + H2O + H+ (EC 1.14.14.110; RXN-6684)
   no enzyme is linked to this step in the database
6. UDP-α-D-glucose + DIBOA => DIBOA-β-D-glucoside + UDP (EC 2.4.1.202; RXN-7021)
   enzyme: DIBOA 2-D-glucosyltransferase, encoded by Oropetium_20150105_24403, Oropetium_20150105_24401, Oropetium_20150105_28206, Oropetium_20150105_12151, Oropetium_20150105_23676

Genes (11): Oropetium_20150105_07867, Oropetium_20150105_07868, Oropetium_20150105_15842, Oropetium_20150105_23023, Oropetium_20150105_23319, Oropetium_20150105_12017, Oropetium_20150105_24403, Oropetium_20150105_24401, Oropetium_20150105_28206, Oropetium_20150105_12151, Oropetium_20150105_23676
